Valine, leucine and isoleucine degradation - Phenylobacterium zucineum
KEGG pathway pzu00280
Organism: Phenylobacterium zucineum (Prokaryotes > Bacteria > Alphaproteobacteria > Phenylobacterium)
The steps and any description are KEGG's general ones. This genome's genes are matched to them by orthology.
Class: Metabolism > Amino acid metabolism

[Propanoyl-CoA metabolism, propanoyl-CoA => succinyl-CoA (module M00741, complete in this genome)]
1) Propanoyl-CoA => (S)-Methylmalonyl-CoA. ATP + Propanoyl-CoA + HCO3- <=> ADP + Orthophosphate + (S)-Methylmalonyl-CoA (R01859, EC 6.4.1.3). Catalysed by propionyl-CoA carboxylase alpha subunit: pccA (PHZ_c1278); propionyl-CoA carboxylase beta subunit: pccB (PHZ_c1274).
2) (S)-Methylmalonyl-CoA <=> (R)-Methylmalonyl-CoA. (R)-Methylmalonyl-CoA <=> (S)-Methylmalonyl-CoA (R02765, EC 5.1.99.1). Catalysed by methylmalonyl-CoA/ethylmalonyl-CoA epimerase: PHZ_c1787.
3) (R)-Methylmalonyl-CoA <=> Succinyl-CoA (R00833, EC 5.4.99.2). Catalysed by methylmalonyl-CoA mutase: mutB (PHZ_c1095), mutA (PHZ_c1096).

[Leucine degradation, leucine => acetoacetate + acetyl-CoA (module M00036, partly present)]
1) L-Leucine <=> 4-Methyl-2-oxopentanoate. L-Leucine + 2-Oxoglutarate <=> 4-Methyl-2-oxopentanoate + L-Glutamate (R01090, EC 2.6.1.42). Catalysed by branched-chain amino acid aminotransferase: PHZ_c2017, ilvE (PHZ_c2362).
2) 4-Methyl-2-oxopentanoate + Enzyme N6-(lipoyl)lysine => [Dihydrolipoyllysine-residue (2-methylpropanoyl)transferase] S-(3-methylbutanoyl)dihydrolipoyllysine. Reaction R07601 then R07602. No gene is listed for this step.
3) [Dihydrolipoyllysine-residue (2-methylpropanoyl)transferase] S-(3-methylbutanoyl)dihydrolipoyllysine => 3-Methylbutanoyl-CoA + Enzyme N6-(dihydrolipoyl)lysine. Reaction R04097. No gene is listed for this step.
4) Enzyme N6-(dihydrolipoyl)lysine => Enzyme N6-(lipoyl)lysine. Enzyme N6-(dihydrolipoyl)lysine + NAD+ <=> Enzyme N6-(lipoyl)lysine + NADH + H+ (R07618, EC 1.8.1.4). Catalysed by dihydrolipoyl dehydrogenase: lpdA (PHZ_c3337), PHZ_c1739.
5) From the product of step 3: 3-Methylbutanoyl-CoA => 3-Methylcrotonyl-CoA. 3-Methylbutanoyl-CoA + FAD <=> 3-Methylcrotonyl-CoA + FADH2 (R04095, EC 1.3.8.4, 1.3.8.7). Catalysed by acyl-CoA dehydrogenase: PHZ_c3172, PHZ_c3248, PHZ_c3299, PHZ_c1171, PHZ_c1921, PHZ_c2118, PHZ_c0388, PHZ_c1197, PHZ_c3023, PHZ_c3174; isovaleryl-CoA dehydrogenase: ivd (PHZ_c1284), PHZ_c2406.
6) 3-Methylcrotonyl-CoA => 3-Methylglutaconyl-CoA. ATP + 3-Methylcrotonyl-CoA + HCO3- <=> ADP + Orthophosphate + 3-Methylglutaconyl-CoA (R04138, EC 6.4.1.4). Catalysed by 3-methylcrotonyl-CoA carboxylase alpha subunit: bccA (PHZ_c3025); 3-methylcrotonyl-CoA carboxylase beta subunit: PHZ_c3024.
7) 3-Methylglutaconyl-CoA <=> (S)-3-Hydroxy-3-methylglutaryl-CoA. (S)-3-Hydroxy-3-methylglutaryl-CoA <=> 3-Methylglutaconyl-CoA + H2O (R02085, EC 4.2.1.18). Catalysed by methylglutaconyl-CoA hydratase: PHZ_c1289.
8) (S)-3-Hydroxy-3-methylglutaryl-CoA => Acetoacetate. (S)-3-Hydroxy-3-methylglutaryl-CoA <=> Acetyl-CoA + Acetoacetate (R01360, EC 4.1.3.4). Catalysed by hydroxymethylglutaryl-CoA lyase: mvaB (PHZ_c0425).

[Further reactions]
* L-Leucine <=> 4-Methyl-2-oxopentanoate. L-Leucine + H2O + NAD+ <=> 4-Methyl-2-oxopentanoate + Ammonia + NADH + H+ (R01088, EC 1.4.1.9). Catalysed by leucine dehydrogenase: PHZ_c0894.
* (S)-2-Methylbutanoyl-CoA => 2-Methylbut-2-enoyl-CoA. (S)-2-Methylbutanoyl-CoA + Acceptor <=> 2-Methylbut-2-enoyl-CoA + Reduced acceptor (R03172, EC 1.3.8.7). Catalysed by acyl-CoA dehydrogenase: PHZ_c3172, PHZ_c3248, PHZ_c3299, PHZ_c1171, PHZ_c1921, PHZ_c2118, PHZ_c0388, PHZ_c1197, PHZ_c3023, PHZ_c3174.
* Acetyl-CoA <=> Acetoacetyl-CoA. 2 Acetyl-CoA <=> CoA + Acetoacetyl-CoA (R00238, EC 2.3.1.9). Catalysed by acetyl-CoA C-acetyltransferase: PHZ_c2504, PHZ_c1098, phbA (PHZ_c0431), PHZ_c3245, PHZ_c2363, PHZ_c1574, PHZ_c2525, PHZ_c0793, PHZ_c2007, PHZ_c0760, PHZ_c3218.
* 2-Methylpropanoyl-CoA => 2-Methylprop-2-enoyl-CoA. 2-Methylpropanoyl-CoA + Acceptor <=> 2-Methylprop-2-enoyl-CoA + Reduced acceptor (R02661, EC 1.3.8.7). Catalysed by acyl-CoA dehydrogenase: PHZ_c3172, PHZ_c3248, PHZ_c3299, PHZ_c1171, PHZ_c1921, PHZ_c2118, PHZ_c0388, PHZ_c1197, PHZ_c3023, PHZ_c3174.
* (S)-3-Hydroxyisobutyrate <=> (S)-Methylmalonate semialdehyde. (S)-3-Hydroxyisobutyrate + NAD+ <=> (S)-Methylmalonate semialdehyde + NADH + H+ (R05066, EC 1.1.1.31). Catalysed by 3-hydroxyisobutyrate dehydrogenase: PHZ_c1678, PHZ_c1686.
* (S)-Methylmalonate semialdehyde => Methylmalonate. (S)-Methylmalonate semialdehyde + NAD+ + H2O <=> Methylmalonate + NADH + H+ (R03869, EC 1.2.1.3). Catalysed by aldehyde dehydrogenase (NAD+): PHZ_c2846.
* Methylmalonate => (R)-Methylmalonyl-CoA. Methylmalonate + CoA + ATP <=> (R)-Methylmalonyl-CoA + AMP + Diphosphate (R03383, EC 6.2.1.-). Catalysed by malonyl-CoA/methylmalonyl-CoA synthetase: matB (PHZ_c1155).
* Acetoacetate <=> Acetoacetyl-CoA. Succinyl-CoA + Acetoacetate <=> Succinate + Acetoacetyl-CoA (R00410, EC 2.8.3.5). Catalysed by 3-oxoacid CoA-transferase subunit A: pcaI (PHZ_c0319); 3-oxoacid CoA-transferase subunit B: msrA (PHZ_c0320).
* L-Valine <=> 3-Methyl-2-oxobutanoic acid. L-Valine + 2-Oxoglutarate <=> 3-Methyl-2-oxobutanoic acid + L-Glutamate (R01214, EC 2.6.1.42). Catalysed by branched-chain amino acid aminotransferase: PHZ_c2017, ilvE.
* L-Valine <=> 3-Methyl-2-oxobutanoic acid. L-Valine + H2O + NAD+ <=> 3-Methyl-2-oxobutanoic acid + Ammonia + NADH + H+ (R01434, EC 1.4.1.9). Catalysed by leucine dehydrogenase: PHZ_c0894.
* 2-Methyl-3-oxopropanoate => Propanoyl-CoA. 2-Methyl-3-oxopropanoate + CoA + NAD+ <=> Propanoyl-CoA + CO2 + NADH + H+ (R00922, EC 1.2.1.27). Catalysed by malonate-semialdehyde dehydrogenase (acetylating) / methylmalonate-semialdehyde dehydrogenase: mmsA1 (PHZ_c0206), PHZ_c1995.
* L-Isoleucine <=> (S)-3-Methyl-2-oxopentanoic acid. L-Isoleucine + 2-Oxoglutarate <=> (S)-3-Methyl-2-oxopentanoic acid + L-Glutamate (R02199, EC 2.6.1.42). Catalysed by branched-chain amino acid aminotransferase: PHZ_c2017, ilvE.
* L-3-Aminoisobutanoate <=> (S)-Methylmalonate semialdehyde. L-3-Aminoisobutanoate + 2-Oxoglutarate <=> (S)-Methylmalonate semialdehyde + L-Glutamate (R04188, EC 2.6.1.22). Catalysed by 4-aminobutyrate aminotransferase / (S)-3-amino-2-methylpropionate transaminase / 5-aminovalerate transaminase: PHZ_c2000.

[Modules complete in this genome]
* Propanoyl-CoA metabolism, propanoyl-CoA => succinyl-CoA (M00741)
